Naphthalene degradation - Singulisphaera acidiphila
KEGG pathway saci00626
Organism: Singulisphaera acidiphila (Prokaryotes > Bacteria > Planctomycetota > Singulisphaera)
Projected from a reference pathway through KEGG orthologs, so not all of it need apply to this organism.
Class: Metabolism > Xenobiotics biodegradation and metabolism

Reactions
1-Hydroxymethylnaphthalene => 1-Naphthaldehyde. 1-Hydroxymethylnaphthalene + NAD+ <=> 1-Naphthaldehyde + NADH + H+ (R06917, EC 1.1.1.1). Catalysed by alcohol dehydrogenase, propanol-preferring: Sinac_4757.
(2-Naphthyl)methanol => 2-Naphthaldehyde. (2-Naphthyl)methanol + NAD+ <=> 2-Naphthaldehyde + NADH + H+ (R06927, EC 1.1.1.1). Catalysed by alcohol dehydrogenase, propanol-preferring: Sinac_4757.
